Organism: Hordeum vulgare
Source: MapMan bin assignment (PLAZA 5.0)

Receptor protein (8):
Horvu_MOREX_1H01G148100, Horvu_MOREX_2H01G002600, Horvu_MOREX_4H01G037500, Horvu_MOREX_5H01G003400, Horvu_MOREX_5H01G713700, Horvu_MOREX_6H01G441100, Horvu_MOREX_6H01G501800, Horvu_MOREX_6H01G585000

Receptor regulatory factor (2):
Horvu_MOREX_3H01G399100, Horvu_MOREX_5H01G631300

Receptor regulatory factor (1):
Horvu_MOREX_5H01G500200

Modulator (4):
Horvu_MOREX_2H01G464800, Horvu_MOREX_1H01G408700, Horvu_MOREX_3H01G562200, Horvu_MOREX_4H01G096100

Transducer EIN2 kinase (1):
Horvu_MOREX_4H01G010800

Transducer (2):
Horvu_MOREX_5H01G276100 Horvu_MOREX_4H01G550800

EIN2-stabilizing factor (1):
Horvu_MOREX_7H01G039600

Transducer (6):
Horvu_MOREX_2H01G109300, Horvu_MOREX_2H01G477800, Horvu_MOREX_3H01G553500, Horvu_MOREX_4H01G277200, Horvu_MOREX_5H01G426200, Horvu_MOREX_7H01G303600

EIN3-substrate-adaptor of SCF ubiquitin protein ligase complex (2):
Horvu_MOREX_6H01G253300, Horvu_MOREX_7H01G527700

MapMan bin: Phytohormone action > ethylene > perception and signal transduction
Identifier: 11.5.2
Parent bin: Phytohormone action > ethylene
Child terms with annotated genes: Phytohormone action > ethylene > perception and signal transduction > receptor protein (ETR/ERS) (8); Phytohormone action > ethylene > perception and signal transduction > receptor regulatory factor (RTE/RTH) (2); Phytohormone action > ethylene > perception and signal transduction > receptor regulatory factor (TRP1) (1); Phytohormone action > ethylene > perception and signal transduction > signal modulator (ARGOS) (4); Phytohormone action > ethylene > perception and signal transduction > signal transducer EIN2 kinase (CTR1) (1); Phytohormone action > ethylene > perception and signal transduction > signal transducer (EIN2) (2); Phytohormone action > ethylene > perception and signal transduction > EIN2-stabilizing factor (MHZ3) (1); Phytohormone action > ethylene > perception and signal transduction > signal transducer (EIN3/EIL) (6); Phytohormone action > ethylene > perception and signal transduction > EIN3-substrate-adaptor of SCF ubiquitin protein ligase complex (EBF) (2)
